Tetrahydrofolate biosynthesis in Anaerococcus lactolyticus ATCC 51172

Class: Cofactor biosynthesis. Proteins placed by automatic annotation (unreviewed entries).

Other members. Genes: folA (HMPREF0072_0948, C2BF28)
